# Peptidoglycan biosynthesis - Botrimarina mediterranea
KEGG pathway bmei00550
Organism: Botrimarina mediterranea (Prokaryotes > Bacteria > Planctomycetota > Botrimarina)
Projected from a reference pathway through KEGG orthologs, so not all of it need apply to this organism.
Class: Metabolism > Glycan biosynthesis and metabolism

Reactions
* UDP-N-acetyl-3-(1-carboxyvinyl)-D-glucosamine => UDP-N-acetylmuramate. UDP-N-acetylmuramate + NAD+ <=> UDP-N-acetyl-3-(1-carboxyvinyl)-D-glucosamine + NADH + H+ (R03191, EC 1.3.1.98). Catalysed by UDP-N-acetylmuramate dehydrogenase: murB (Spa11_11400).
* MurAc(oyl-L-Ala-D-gamma-Glu-L-Lys-D-Ala-D-Ala)-diphospho-undecaprenol => Undecaprenyl-diphospho-N-acetylmuramoyl-(N-acetylglucosamine)-L-alanyl-gamma-D-glutamyl-L-lysyl-D-alanyl-D-alanine. MurAc(oyl-L-Ala-D-gamma-Glu-L-Lys-D-Ala-D-Ala)-diphospho-undecaprenol + UDP-N-acetyl-alpha-D-glucosamine <=> Undecaprenyl-diphospho-N-acetylmuramoyl-(N-acetylglucosamine)-L-alanyl-gamma-D-glutamyl-L-lysyl-D-alanyl-D-alanine + UDP (R05662, EC 2.4.1.227). Catalysed by UDP-N-acetylglucosamine--N-acetylmuramyl-(pentapeptide) pyrophosphoryl-undecaprenol N-acetylglucosamine transferase: murG (Spa11_15910).
* UDP-N-acetylmuramoyl-L-alanyl-D-glutamate => UDP-N-acetylmuramoyl-L-alanyl-gamma-D-glutamyl-meso-2,6-diaminopimelate. ATP + UDP-N-acetylmuramoyl-L-alanyl-D-glutamate + meso-2,6-Diaminoheptanedioate <=> ADP + Orthophosphate + UDP-N-acetylmuramoyl-L-alanyl-gamma-D-glutamyl-meso-2,6-diaminopimelate (R02788, EC 6.3.2.13). Catalysed by UDP-N-acetylmuramoyl-L-alanyl-D-glutamate--2,6-diaminopimelate ligase: Spa11_15900.
* Undecaprenyl-diphospho-N-acetylmuramoyl-L-alanyl-D-glutamyl-meso-2,6-diaminopimeloyl-D-alanyl-D-alanine => Undecaprenyl-diphospho-N-acetylmuramoyl-(N-acetylglucosamine)-L-alanyl-D-glutamyl-meso-2,6-diaminopimeloyl-D-alanyl-D-alanine. Undecaprenyl-diphospho-N-acetylmuramoyl-L-alanyl-D-glutamyl-meso-2,6-diaminopimeloyl-D-alanyl-D-alanine + UDP-N-acetyl-alpha-D-glucosamine <=> Undecaprenyl-diphospho-N-acetylmuramoyl-(N-acetylglucosamine)-L-alanyl-D-glutamyl-meso-2,6-diaminopimeloyl-D-alanyl-D-alanine + UDP (R05032, EC 2.4.1.227). Catalysed by UDP-N-acetylglucosamine--N-acetylmuramyl-(pentapeptide) pyrophosphoryl-undecaprenol N-acetylglucosamine transferase: murG.
* UDP-N-acetyl-3-(1-carboxyvinyl)-D-glucosamine => UDP-N-acetylmuramate. UDP-N-acetylmuramate + NADP+ <=> UDP-N-acetyl-3-(1-carboxyvinyl)-D-glucosamine + NADPH + H+ (R03192, EC 1.3.1.98). Catalysed by UDP-N-acetylmuramate dehydrogenase: murB.
* trans,trans-Farnesyl diphosphate => di-trans,poly-cis-Undecaprenyl diphosphate. trans,trans-Farnesyl diphosphate + 8 Isopentenyl diphosphate <=> di-trans,poly-cis-Undecaprenyl diphosphate + 8 Diphosphate (R06447, EC 2.5.1.31). Catalysed by undecaprenyl diphosphate synthase: Spa11_01970.
* di-trans,poly-cis-Undecaprenyl diphosphate => di-trans,poly-cis-Undecaprenyl phosphate. di-trans,poly-cis-Undecaprenyl diphosphate + H2O <=> di-trans,poly-cis-Undecaprenyl phosphate + Orthophosphate (R05627, EC 3.6.1.27). Catalysed by undecaprenyl-diphosphatase: uppP (Spa11_04390).
